Translation factors in Gluconacetobacter diazotrophicus PA1 5 ATCC 49037

Genome GCF_000021325.1 (Alphaproteobacteria); 11 of 21 orthologous groups present.

- TufA, Translation elongation factor EF-Tu, a GTPase (COG0050): GDIA_RS14865 (WP_012227963.1, 396 aa)
- Pth, Peptidyl-tRNA hydrolase (COG0193; EC 3.1.1.29): GDIA_RS05400 (WP_012553578.1, 192 aa)
  an N-acyl-L-alpha-aminoacyl-tRNA + H2O = an N-acyl-L-amino acid + a tRNA + H(+)
- PrfA, Protein chain release factor RF1 (COG0216): GDIA_RS00710 (WP_012225534.1, 352 aa)
- Efp, Translation elongation factor P (EF-P)/translation initiation factor 5A (eIF-5A) (COG0231): GDIA_RS07490 (WP_012222957.1, 188 aa)
- Tsf, Translation elongation factor EF-Ts (COG0264): GDIA_RS16825 (WP_012554894.1, 301 aa)
- InfC, Translation initiation factor IF-3 (COG0290): GDIA_RS10840 (WP_012224746.1, 173 aa)
- InfA, Translation initiation factor IF-1 (COG0361): GDIA_RS10785 (WP_003622234.1, 72 aa)
- FusA, Translation elongation factor EF-G, a GTPase (COG0480): GDIA_RS16585 (WP_012554874.1, 695 aa)
- InfB, Translation initiation factor IF-2, a GTPase (COG0532): GDIA_RS10430 (WP_012224611.1, 907 aa)
- PrfB, Protein chain release factor PrfB (COG1186): GDIA_RS10510 (WP_144879993.1, 376 aa), GDIA_RS12800 (WP_012554401.1, 140 aa)
- PrfC, Peptide chain release factor RF-3 (COG4108): GDIA_RS02110 (WP_012226045.1, 527 aa)
Not found in this genome: SUI1 (COG0023), SUI2 (COG1093), GCD2 (COG1184), eRF1 (COG1503), GCD7 (COG1601), TIF6 (COG1976), EFB1 (COG2092), SelB (COG3276), TEF1 (COG5256), GCD11 (COG5257)
